Organism: Avicennia marina
Source: MapMan bin assignment (PLAZA 5.0)

Genes assigned to this bin (2):
- MSTRG.27339
- MSTRG.19728

MapMan bin: Protein modification > targeting peptide maturation > plastid > plastidial protease (EGY)
Identifier: 18.11.3.1
Parent bin: Protein modification > targeting peptide maturation > plastid
